Organism: Bifidobacterium callitrichos. Proteins placed by automatic annotation (unreviewed entries).

Sub-pathway: menaquinol from 1,4-dihydroxy-2-naphthoate
Step 1 of 2: 1,4-dihydroxy-2-naphthoate polyprenyltransferase (EC 2.5.1.74). Genes: menA (CPA40_03225, A0A2T3GBW7)
  an all-trans-polyprenyl diphosphate + 1,4-dihydroxy-2-naphthoate + H(+) = a 2-demethylmenaquinol + CO2 + diphosphate [RHEA:26478]

Pathway: menaquinone biosynthesis (quinol/quinone metabolism) in Bifidobacterium callitrichos.
